Valine, leucine and isoleucine degradation - Brachybacterium avium
KEGG pathway brv00280
Organism: Brachybacterium avium (Prokaryotes > Bacteria > Actinomycetota > Brachybacterium)
Projected from a reference pathway through KEGG orthologs, so not all of it need apply to this organism.
Only part of this genome's gene assignments is listed here.
Class: Metabolism > Amino acid metabolism

Reactions
- 4-Methyl-2-oxopentanoate + Thiamin diphosphate => 3-Methyl-1-hydroxybutyl-ThPP. 4-Methyl-2-oxopentanoate + Thiamin diphosphate <=> 3-Methyl-1-hydroxybutyl-ThPP + CO2 (R07601, EC 1.2.4.4). Catalysed by 2-oxoisovalerate dehydrogenase E1 component subunit beta: CFK39_08460.
- 3-Methyl-1-hydroxybutyl-ThPP + Enzyme N6-(lipoyl)lysine <=> [Dihydrolipoyllysine-residue (2-methylpropanoyl)transferase] S-(3-methylbutanoyl)dihydrolipoyllysine + Thiamin diphosphate (R07602, EC 1.2.4.4). Catalysed by 2-oxoisovalerate dehydrogenase E1 component subunit beta: CFK39_08460.
- Enzyme N6-(dihydrolipoyl)lysine => Enzyme N6-(lipoyl)lysine. Enzyme N6-(dihydrolipoyl)lysine + NAD+ <=> Enzyme N6-(lipoyl)lysine + NADH + H+ (R07618, EC 1.8.1.4). Catalysed by dihydrolipoyl dehydrogenase: lpdA (CFK39_00735).
- 3-Methylcrotonyl-CoA => 3-Methylglutaconyl-CoA. ATP + 3-Methylcrotonyl-CoA + HCO3- <=> ADP + Orthophosphate + 3-Methylglutaconyl-CoA (R04138, EC 6.4.1.4). Catalysed by 3-methylcrotonyl-CoA carboxylase beta subunit: CFK39_08470.
- Propanoyl-CoA => (S)-Methylmalonyl-CoA. ATP + Propanoyl-CoA + HCO3- <=> ADP + Orthophosphate + (S)-Methylmalonyl-CoA (R01859, EC 6.4.1.3). Catalysed by acetyl-CoA/propionyl-CoA/long-chain acyl-CoA carboxylase, biotin carboxylase, biotin carboxyl carrier protein: CFK39_02935.
- 3-Methyl-2-oxobutanoic acid + Thiamin diphosphate => 2-Methyl-1-hydroxypropyl-ThPP. 3-Methyl-2-oxobutanoic acid + Thiamin diphosphate <=> 2-Methyl-1-hydroxypropyl-ThPP + CO2 (R07599, EC 1.2.4.4). Catalysed by 2-oxoisovalerate dehydrogenase E1 component subunit beta: CFK39_08460.
- 2-Methyl-1-hydroxypropyl-ThPP + Enzyme N6-(lipoyl)lysine <=> [Dihydrolipoyllysine-residue (2-methylpropanoyl)transferase] S-(2-methylpropanoyl)dihydrolipoyllysine + Thiamin diphosphate (R07600, EC 1.2.4.4). Catalysed by 2-oxoisovalerate dehydrogenase E1 component subunit beta: CFK39_08460.
- (S)-3-Methyl-2-oxopentanoic acid + Thiamin diphosphate => 2-Methyl-1-hydroxybutyl-ThPP. (S)-3-Methyl-2-oxopentanoic acid + Thiamin diphosphate <=> 2-Methyl-1-hydroxybutyl-ThPP + CO2 (R07603, EC 1.2.4.4). Catalysed by 2-oxoisovalerate dehydrogenase E1 component subunit beta: CFK39_08460.
- Enzyme N6-(lipoyl)lysine + 2-Methyl-1-hydroxybutyl-ThPP => [Dihydrolipoyllysine-residue (2-methylpropanoyl)transferase] S-(2-methylbutanoyl)dihydrolipoyllysine + Thiamin diphosphate. 2-Methyl-1-hydroxybutyl-ThPP + Enzyme N6-(lipoyl)lysine <=> [Dihydrolipoyllysine-residue (2-methylpropanoyl)transferase] S-(2-methylbutanoyl)dihydrolipoyllysine + Thiamin diphosphate (R07604, EC 1.2.4.4). Catalysed by 2-oxoisovalerate dehydrogenase E1 component subunit beta: CFK39_08460.
- Acetyl-CoA <=> Acetoacetyl-CoA. 2 Acetyl-CoA <=> CoA + Acetoacetyl-CoA (R00238, EC 2.3.1.9). Catalysed by acetyl-CoA C-acetyltransferase: CFK39_04860, CFK39_07505.
- Acetyl-CoA + Acetoacetyl-CoA => (S)-3-Hydroxy-3-methylglutaryl-CoA. (S)-3-Hydroxy-3-methylglutaryl-CoA + CoA <=> Acetyl-CoA + H2O + Acetoacetyl-CoA (R01978, EC 2.3.3.10). Catalysed by hydroxymethylglutaryl-CoA synthase: CFK39_07225.
